Cell wall biosynthesis in Treponema denticola H 22
Subsystem of AGORA2 Treponema denticola H 22, a genome-scale metabolic model of Treponema denticola H 22, version 2.01. It holds 44 reactions and 14 genes.

reaction | equation | compartment | EC | gene rule | PMID
glucosamine-1-phosphate N-acetyltransferase | Acetyl-CoA + D-Glucosamine 1-phosphate → N-Acetyl-D-glucosamine 1-phosphate + CoA + H+ | cytosol | 2.3.1.157 | - | -
isoheptadecanoyl-UDP-glucosyltransferase (monoglucosyl) | 1,2-Diisoheptadecanoyl-sn-glycerol + UDPglucose ⇌ H+ + Monoglucosyl-1,2 diisoheptadecanoylglycerol + UDP | cytosol | - | HMPREF9726_RS00205 | -
isoheptadecanoyl-UDP-glucosyltransferase (diglucosyl) | Monoglucosyl-1,2 diisoheptadecanoylglycerol + UDPglucose ⇌ Diglucosyl-1,2 diisoheptadecanoylglycerol + H+ + UDP | cytosol | - | HMPREF9726_RS00205 | -
isopentadecanoyl-UDP-glucosyltransferase (monoglucosyl) | 1,2-Diisopentadecanoyl-sn-glycerol + UDPglucose ⇌ H+ + Monoglucosyl-1,2 diisopentadecanoylglycerol + UDP | cytosol | - | HMPREF9726_RS00205 | -
isopentadecanoyl-UDP-glucosyltransferase (diglucosyl) | Monoglucosyl-1,2 diisopentadecanoylglycerol + UDPglucose ⇌ Diglucosyl-1,2 diisopentadecanoylglycerol + H+ + UDP | cytosol | - | HMPREF9726_RS00205 | -
isotetradecanoyl-UDP-glucosyltransferase (monoglucosyl) | 1,2-Diisotetradecanoyl-sn-glycerol + UDPglucose ⇌ H+ + Monoglucosyl-1,2 diisotetradecanoylglycerol + UDP | cytosol | - | HMPREF9726_RS00205 | -
isotetradecanoyl-UDP-glucosyltransferase (diglucosyl) | Monoglucosyl-1,2 diisotetradecanoylglycerol + UDPglucose ⇌ Diglucosyl-1,2 diisotetradecanoylglycerol + H+ + UDP | cytosol | - | HMPREF9726_RS00205 | -
isohexadecanoyl-UDP-glucosyltransferase (monoglucosyl) | 1,2-Diisohexadecanoyl-sn-glycerol + UDPglucose ⇌ H+ + Monoglucosyl-1,2 diisohexadecanoylglycerol + UDP | cytosol | - | HMPREF9726_RS00205 | -
isohexadecanoyl-UDP-glucosyltransferase (diglucosyl) | Monoglucosyl-1,2 diisohexadecanoylglycerol + UDPglucose ⇌ Diglucosyl-1,2 diisohexadecanoylglycerol + H+ + UDP | cytosol | - | HMPREF9726_RS00205 | -
Myristoyl-UDP-glucosyltransferase monoglucosyl | 1,2-Diacyl-sn-glycerol (ditetradecanoyl, n-C14:0) + UDPglucose ⇌ H+ + Monoglucosyl-1,2 dimyristoylglycerol + UDP | cytosol | - | HMPREF9726_RS00205 | -
Myristoyl-UDP-glucosyltransferase diglucosyl | Monoglucosyl-1,2 dimyristoylglycerol + UDPglucose ⇌ Diglucosyl-1,2 dimyristoylglycerol + H+ + UDP | cytosol | - | HMPREF9726_RS00205 | -
phosphoglucosamine mutase | D-Glucosamine 1-phosphate ⇌ D-Glucosamine 6-phosphate | cytosol | 5.4.2.10 | HMPREF9726_RS03640 or HMPREF9726_RS11335 | -
Palmitoyl-UDP-glucosyltransferase monoglucosyl | 1,2-Diacyl-sn-glycerol (dihexadecanoyl, n-C16:0) + UDPglucose ⇌ H+ + Monoglucosyl-1,2 dipalmitoylglycerol + UDP | cytosol | - | HMPREF9726_RS00205 | -
Palmitoyl-UDP-glucosyltransferase diglucosyl | Monoglucosyl-1,2 dipalmitoylglycerol + UDPglucose ⇌ Diglucosyl-1,2 dipalmitoylglycerol + H+ + UDP | cytosol | - | HMPREF9726_RS00205 | -
Stearoyl-glycerol-3-phosphate O-acyltransferase | Glycerol 3-phosphate + Stearoyl-CoA (n-C18:0CoA) → 1-octadecanoyl-sn-glycerol 3-phosphate + CoA | cytosol | - | - | -
Stearoyl-UDP-glucosyltransferase monoglucosyl | 1,2-Diacyl-sn-glycerol (dioctadecanoyl, n-C18:0) + UDPglucose → H+ + Monoglucosyl-1,2 distearoylglycerol + UDP | cytosol | - | HMPREF9726_RS00205 | -
Stearoyl-UDP-glucosyltransferase diglucosyl | Monoglucosyl-1,2 distearoylglycerol + UDPglucose → Diglucosyl-1,2 distearoylglycerol + H+ + UDP | cytosol | - | HMPREF9726_RS00205 | -
DTDP-4-Dehydrorhamnose 3, 5-Epimerase | dTDP-4-dehydro-6-deoxy-alpha-D-glucose(2-) → dTDP-4-dehydro-6-deoxy-L-mannose(2-) | cytosol | 5.1.3.13 | - | -
myristoyl-lipoteichoic acid synthesis (n=24), linked, N-acetylglucosamine substituted | Myristoyllipoteichoic acid (n=24), linked, unsubstituted + 24 UDP-N-acetyl-alpha-D-glucosamine(2-) ⇌ 24 H+ + Myristoyllipoteichoic acid (n=24), linked, N-acetyl-D-glucosamine + 24 UDP | cytosol | 2.7.8.- | HMPREF9726_RS06795 | -
palmitoyl-lipoteichoic acid synthesis (n=24), linked, N-acetylglucosamine substituted | Palmitoyllipoteichoic acid (n=24), linked, unsubstituted + 24 UDP-N-acetyl-alpha-D-glucosamine(2-) ⇌ 24 H+ + Palmitoyllipoteichoic acid (n=24), linked, N-acetyl-D-glucosamine + 24 UDP | cytosol | 2.7.8.- | HMPREF9726_RS06795 | -
stearoyl-lipoteichoic acid synthesis (n=24), linked, N-acetylglucosamine substituted | Stearoyllipoteichoic acid (n=24), linked, unsubstituted + 24 UDP-N-acetyl-alpha-D-glucosamine(2-) ⇌ 24 H+ + Stearoyllipoteichoic acid (n=24), linked, N-acetyl-D-glucosamine + 24 UDP | cytosol | 2.7.8.- | HMPREF9726_RS06795 | -
anteisopentadecanoyl-lipoteichoic acid synthesis (n=24), linked, N-acetylglucosamine substituted | Anteisopentadecanoyllipoteichoic acid (n=24), linked, unsubstituted + 24 UDP-N-acetyl-alpha-D-glucosamine(2-) ⇌ Anteisopentadecanoyllipoteichoic acid (n=24), linked, N-acetyl-D-glucosamine + 24 H+ + 24 UDP | cytosol | 2.7.8.- | HMPREF9726_RS06795 | -
anteisoheptadecanoyl-lipoteichoic acid synthesis (n=24), linked, N-acetylglucosamine substituted | Anteisoheptadecanoyllipoteichoic acid (n=24), linked, unsubstituted + 24 UDP-N-acetyl-alpha-D-glucosamine(2-) ⇌ Anteisoheptadecanoyllipoteichoic acid (n=24), linked, N-acetyl-D-glucosamine + 24 H+ + 24 UDP | cytosol | 2.7.8.- | HMPREF9726_RS06795 | -
isotetradecanoyl-lipoteichoic acid synthesis (n=24), linked, N-acetylglucosamine substituted | Isotetradecanoyllipoteichoic acid (n=24), linked, unsubstituted + 24 UDP-N-acetyl-alpha-D-glucosamine(2-) ⇌ 24 H+ + Isotetradecanoyllipoteichoic acid (n=24), linked, N-acetyl-D-glucosamine + 24 UDP | cytosol | 2.7.8.- | HMPREF9726_RS06795 | -
isopentadecanoyl-lipoteichoic acid synthesis (n=24), linked, N-acetylglucosamine substituted | Isopentadecanoyllipoteichoic acid (n=24), linked, unsubstituted + 24 UDP-N-acetyl-alpha-D-glucosamine(2-) ⇌ 24 H+ + Isopentadecanoyllipoteichoic acid (n=24), linked, N-acetyl-D-glucosamine + 24 UDP | cytosol | 2.7.8.- | HMPREF9726_RS06795 | -
isohexadecanoyl-lipoteichoic acid synthesis (n=24), linked, N-acetylglucosamine substituted | Isohexadecanoyllipoteichoic acid (n=24), linked, unsubstituted + 24 UDP-N-acetyl-alpha-D-glucosamine(2-) ⇌ 24 H+ + Isohexadecanoyllipoteichoic acid (n=24), linked, N-acetyl-D-glucosamine + 24 UDP | cytosol | 2.7.8.- | HMPREF9726_RS06795 | -
isoheptadecanoyl-lipoteichoic acid synthesis (n=24), linked, N-acetylglucosamine substituted | Isoheptadecanoyllipoteichoic acid (n=24), linked, unsubstituted + 24 UDP-N-acetyl-alpha-D-glucosamine(2-) ⇌ 24 H+ + Isoheptadecanoyllipoteichoic acid (n=24), linked, N-acetyl-D-glucosamine + 24 UDP | cytosol | 2.7.8.- | HMPREF9726_RS06795 | -
Teichoic acid D-alanine substituted export | Peptidoglycan polymer (n-1 subunits) + Prenol-45n teichoic acid-alanine substituted ⇌ glycerol teichoic acid (n=45), linked, D-ala substituted + Undecaprenyl phosphate | cytosol | - | HMPREF9726_RS01030 and unknown gene | -
UDP-N-acetylglucosamine:undecaprenylphosphate N-acetylglucosamine -1-phosphate transferase | UDP-N-acetyl-alpha-D-glucosamine(2-) + Undecaprenyl phosphate → UMP + Undecaprenyl diphospho N-acetyl-glucosamine | cytosol | 2.7.8.33 | HMPREF9726_RS06795 | -
teichuronic acid n=45 unlinked GalNAc-GlcA repeated | 45 UDP-N-acetyl-D-galactosamine(2-) + 45 UDP-D-glucuronate ⇌ 45 H+ + teichuronic acid (GlcA + GalNac, 45 repeating unit) + 45 UDP + 45 UMP | cytosol | - | unknown gene and HMPREF9726_RS01090 and unknown genes | -
phospho-N-acetylmuramoyl-pentapeptide-transferase (gamma-glutamate) | UDP-N-acetylmuramoyl-L-alanyl-gamma-D-glutamyl-L-lysyl-D-alanyl-D-alanine + Undecaprenyl phosphate → Undecaprenyl-diphospho-N-acetylmuramoyl-L-alanyl-gamma-D-glutamyl-L-lysyl-D-alanyl-D-alanine + UMP | cytosol | 2.7.8.13 | HMPREF9726_RS04840 | -
UDP-N-acetylglucosamine-N-acetylmuramyl-(pentapeptide)pyrophosphoryl-undecaprenol N-acetylglucosamine transferase | Undecaprenyl-diphospho-N-acetylmuramoyl-L-alanyl-gamma-D-glutamyl-L-lysyl-D-alanyl-D-alanine + UDP-N-acetyl-alpha-D-glucosamine(2-) → H+ + Undecaprenyl-diphospho-N-acetylmuramoyl-(N-acetylglucosamine)-L-alanyl-gamma-D-glutamyl-L-lysyl-D-alanyl-D-alanine + UDP | cytosol | 2.4.1.227 | HMPREF9726_RS03550 | -
phospho-N-acetylmuramoyl-pentapeptide-transferase (meso-2,6-diaminopimelate) | Undecaprenyl phosphate + UDP-N-acetylmuramoyl-L-alanyl-D-glutamyl-meso-2,6-diaminopimeloyl-D-alanyl-D-alanine → Undecaprenyl-diphospho-N-acetylmuramoyl-L-alanyl-D-glutamyl-meso-2,6-diaminopimeloyl-D-alanyl-D-alanine + UMP | cytosol | 2.7.8.13 | HMPREF9726_RS04840 | -
UDP-N-acetylglucosamine-N-acetylmuramyl-(pentapeptide)pyrophosphoryl-undecaprenol N-acetylglucosamine transferase | UDP-N-acetyl-alpha-D-glucosamine(2-) + Undecaprenyl-diphospho-N-acetylmuramoyl-L-alanyl-D-glutamyl-meso-2,6-diaminopimeloyl-D-alanyl-D-alanine → H+ + Undecaprenyl-diphospho-N-acetylmuramoyl-(N-acetylglucosamine)-L-ala-D-glu-meso-2,6-diaminopimeloyl-D-ala-D-ala + UDP | cytosol | 2.4.1.227 | HMPREF9726_RS03550 | -
Peptidoglycan subunit synthesis | Peptidoglycan polymer (n-1 subunits) + H+ + Undecaprenyl-diphospho-N-acetylmuramoyl-(N-acetylglucosamine)-L-ala-D-glu-meso-2,6-diaminopimeloyl-D-ala-D-ala → Peptidoglycan polymer (n subunits) + CO2 + Undecaprenyl diphosphate | cytosol | - | HMPREF9726_RS02610 | -
undecaprenyl-diphosphatase | H2O + Undecaprenyl diphosphate → H+ + phosphate + Undecaprenyl phosphate | cytosol | 3.6.1.27 | HMPREF9726_RS08090 | -
Teichoic acid glucose substituted export | Peptidoglycan polymer (n-1 subunits) + Prenol-45n teichoic acid-glucose substituted ⇌ glycerol teichoic acid (n=45), linked, glucose substituted + Undecaprenyl phosphate | cytosol | - | unknown gene and HMPREF9726_RS01030 | -
Teichoic acid unsubstituted export | Peptidoglycan polymer (n-1 subunits) + Prenol-45n teichoic acid ⇌ glycerol teichoic acid (n=45), linked, unsubstituted + Undecaprenyl phosphate | cytosol | - | unknown gene and HMPREF9726_RS01030 | -
UDP-N-acetylenolpyruvoylglucosamine reductase | H+ + NADPH + UDP-N-acetyl-3-O-(1-carboxyvinyl)-D-glucosamine → NADP+ + UDP-N-acetylmuramate | cytosol | 1.1.1.158 | HMPREF9726_RS07735 | -
UDP-N-acetylmuramoyl-L-alanine synthetase | L-alanine + ATP + UDP-N-acetylmuramate → ADP + H+ + phosphate + UDP-N-acetylmuramoyl-L-alanine | cytosol | 6.3.2.8 | HMPREF9726_RS12350 | -
UDP-N-acetylmuramoyl-L-alanyl-D-glutamate synthetase | ATP + D-Glutamate + UDP-N-acetylmuramoyl-L-alanine → ADP + H+ + phosphate + UDP-N-acetylmuramoyl-L-alanyl-D-glutamate | cytosol | 6.3.2.9 | HMPREF9726_RS09095 | -
UDP-N-acetylmuramoyl-L-alanyl-D-glutamyl-meso-2,6-diaminopimelate synthetase | meso-2,6-Diaminoheptanedioate + ATP + UDP-N-acetylmuramoyl-L-alanyl-D-glutamate → ADP + H+ + phosphate + UDP-N-acetylmuramoyl-L-alanyl-D-gamma-glutamyl-meso-2,6-diaminopimelate | cytosol | 6.3.2.13 | - | -
UDP-N-acetylmuramoyl-L-alanyl-D-glutamyl-meso-2,6-diaminopimeloyl-D-alanyl-D-alanine synthetase | D-Alanyl-D-alanine + ATP + UDP-N-acetylmuramoyl-L-alanyl-D-gamma-glutamyl-meso-2,6-diaminopimelate → ADP + H+ + phosphate + UDP-N-acetylmuramoyl-L-alanyl-D-glutamyl-meso-2,6-diaminopimeloyl-D-alanyl-D-alanine | cytosol | 6.3.2.15 | - | -
Undecaprenyl diphosphate synthase | Farnesyl diphosphate + 8 Isopentenyl diphosphate → 8 Diphosphate + Undecaprenyl diphosphate | cytosol | 2.5.1.31 | HMPREF9726_RS05260 | -

Genes: HMPREF9726_RS06795, HMPREF9726_RS00205, HMPREF9726_RS04840, HMPREF9726_RS02610, HMPREF9726_RS03640, HMPREF9726_RS11335, HMPREF9726_RS01030, HMPREF9726_RS01090, HMPREF9726_RS03550, HMPREF9726_RS09095, HMPREF9726_RS12350, HMPREF9726_RS07735, HMPREF9726_RS08090, HMPREF9726_RS05260